7-cyano-7-deazaguanine biosynthesis in Paenibacillus agilis

Class: Purine metabolism. Proteins placed by automatic annotation (unreviewed entries).

Member: 6-carboxytetrahydropterin synthase (EC 4.1.2.50). Genes: queD (FPZ44_25725, A0A559IBW6)
  7,8-dihydroneopterin 3'-triphosphate + H2O = 6-carboxy-5,6,7,8-tetrahydropterin + triphosphate + acetaldehyde + 2 H(+) [RHEA:27966]
Member: 7-carboxy-7-deazaguanine synthase (EC 4.3.99.3). Genes: queE (FPZ44_25730, A0A559ICC0)
  6-carboxy-5,6,7,8-tetrahydropterin + H(+) = 7-carboxy-7-carbaguanine + NH4(+) [RHEA:27974]
Member: 7-cyano-7-deazaguanine synthase (EC 6.3.4.20). Genes: queC (FPZ44_25720, A0A559IBW1)
  7-carboxy-7-carbaguanine + NH4(+) + 2 ATP = 7-cyano-7-carbaguanine + 2 AMP + 2 diphosphate + 2 H(+) [RHEA:27982]
